Protein ubiquitination in Gossypium gossypioides

Class: Protein modification. Proteins placed by automatic annotation (unreviewed entries).

Other members. Genes: Gogos_016000 (A0A7J9B6A8), Gogos_016129 (A0A7J9B6W3), Gogos_016213 (A0A7J9B7F5), Gogos_016498 (A0A7J9B7T2), Gogos_016513 (A0A7J9B7V3), Gogos_016506 (A0A7J9B804), Gogos_016594 (A0A7J9B842), Gogos_016611 (A0A7J9B886), Gogos_016789 (A0A7J9B8P4), Gogos_016788 (A0A7J9B8T9), Gogos_016839 (A0A7J9B9D4), Gogos_017020 (A0A7J9B9J4), Gogos_017224 (A0A7J9BA01), Gogos_017249 (A0A7J9BA98), Gogos_017344 (A0A7J9BAJ9), Gogos_017413 (A0A7J9BAT0), Gogos_017425 (A0A7J9BB36), Gogos_017050 (A0A7J9BBL4), Gogos_017102 (A0A7J9BBR9), Gogos_017879 (A0A7J9BCA8), Gogos_017899 (A0A7J9BCC6), Gogos_017969 (A0A7J9BCL9), Gogos_018141 (A0A7J9BD55), Gogos_018217 (A0A7J9BD75), Gogos_018212 (A0A7J9BDI2), Gogos_018320 (A0A7J9BDJ7), Gogos_018335 (A0A7J9BDT9), Gogos_018418 (A0A7J9BDV3), Gogos_018391 (A0A7J9BDY2), Gogos_018517 (A0A7J9BE56), Gogos_018502 (A0A7J9BEF1), Gogos_018571 (A0A7J9BEL9), Gogos_018698 (A0A7J9BEP3), Gogos_018140 (A0A7J9BEP8), Gogos_018795 (A0A7J9BF33), Gogos_018840 (A0A7J9BFK2), Gogos_018877 (A0A7J9BFP4), Gogos_018898 (A0A7J9BFQ3), Gogos_018897 (A0A7J9BFR5), Gogos_018940 (A0A7J9BFW8), Gogos_018952 (A0A7J9BFY5), Gogos_019136 (A0A7J9BGG4), Gogos_019469 (A0A7J9BHH7), Gogos_019507 (A0A7J9BHP1), Gogos_019549 (A0A7J9BHU8), Gogos_019589 (A0A7J9BHY5), Gogos_019595 (A0A7J9BHY8), Gogos_019594 (A0A7J9BHZ9), Gogos_009720 (A0A7J9BIX2), Gogos_009777 (A0A7J9BJ39), Gogos_009851 (A0A7J9BJB8), Gogos_009970 (A0A7J9BJS6), Gogos_010077 (A0A7J9BK47), Gogos_010191 (A0A7J9BKF3), Gogos_010261 (A0A7J9BKS9), Gogos_010497 (A0A7J9BLG1), Gogos_010748 (A0A7J9BM50), Gogos_010743 (A0A7J9BMA8), Gogos_010796 (A0A7J9BMB1), Gogos_010851 (A0A7J9BMG5), Gogos_010847 (A0A7J9BMI8), Gogos_010895 (A0A7J9BMP5), Gogos_011028 (A0A7J9BN12), Gogos_011112 (A0A7J9BN94), Gogos_011195 (A0A7J9BNI0), Gogos_011251 (A0A7J9BNR5), Gogos_011322 (A0A7J9BNZ8), Gogos_011412 (A0A7J9BP85), Gogos_011323 (A0A7J9BPB6), Gogos_011342 (A0A7J9BPE2), Gogos_011516 (A0A7J9BPJ6), Gogos_011924 (A0A7J9BQZ6), Gogos_012016 (A0A7J9BR75), Gogos_012054 (A0A7J9BRE3), Gogos_012169 (A0A7J9BRN6), Gogos_012189 (A0A7J9BRS7), Gogos_012243 (A0A7J9BRW6), Gogos_012228 (A0A7J9BS75), Gogos_012335 (A0A7J9BS77), Gogos_012577 (A0A7J9BSW6), Gogos_012597 (A0A7J9BT01), Gogos_013035 (A0A7J9BUD2), Gogos_013011 (A0A7J9BUL3), Gogos_013136 (A0A7J9BUP3), Gogos_013161 (A0A7J9BUV3), Gogos_013237 (A0A7J9BUZ3), Gogos_013296 (A0A7J9BV56), Gogos_013321 (A0A7J9BV80), Gogos_013432 (A0A7J9BVJ9), Gogos_013433 (A0A7J9BVM6), Gogos_013526 (A0A7J9BVZ5), Gogos_013611 (A0A7J9BW48), Gogos_013573 (A0A7J9BW49), Gogos_013578 (A0A7J9BWA0), Gogos_013716 (A0A7J9BWD9), Gogos_013768 (A0A7J9BWM2), Gogos_013822 (A0A7J9BWR3), Gogos_013858 (A0A7J9BWY5), Gogos_014043 (A0A7J9BXJ0), Gogos_014125 (A0A7J9BXN7), Gogos_014020 (A0A7J9BXN9), Gogos_014277 (A0A7J9BY88), Gogos_014324 (A0A7J9BYB1), Gogos_014504 (A0A7J9BYP3), Gogos_014544 (A0A7J9BYZ7), Gogos_014528 (A0A7J9BZ08), Gogos_014691 (A0A7J9BZI1), Gogos_014796 (A0A7J9BZL2), Gogos_014717 (A0A7J9BZL4), Gogos_014821 (A0A7J9BZV9), Gogos_014945 (A0A7J9C053), Gogos_014820 (A0A7J9C058), Gogos_014995 (A0A7J9C0F5), Gogos_015167 (A0A7J9C0X0), Gogos_015178 (A0A7J9C128), Gogos_015092 (A0A7J9C135), Gogos_015300 (A0A7J9C164), Gogos_015157 (A0A7J9C1C3), Gogos_015341 (A0A7J9C1K2), Gogos_015852 (A0A7J9C358), Gogos_005667 (A0A7J9C393), Gogos_005730 (A0A7J9C3J5), Gogos_005848 (A0A7J9C3S7), Gogos_005850 (A0A7J9C3T5), Gogos_005847 (A0A7J9C3V3), Gogos_005794 (A0A7J9C3Y7), Gogos_005691 (A0A7J9C413), Gogos_006126 (A0A7J9C4N2), Gogos_006028 (A0A7J9C4Q3), Gogos_006071 (A0A7J9C4S8), Gogos_006090 (A0A7J9C4S9), Gogos_006077 (A0A7J9C4W3), Gogos_006087 (A0A7J9C4X5), Gogos_006470 (A0A7J9C5W1), Gogos_006439 (A0A7J9C6A9), Gogos_006573 (A0A7J9C6F8), Gogos_006800 (A0A7J9C6Q2), Gogos_006808 (A0A7J9C6R2), Gogos_006774 (A0A7J9C6U8), Gogos_006990 (A0A7J9C7A1), Gogos_006987 (A0A7J9C7A3), Gogos_006961 (A0A7J9C7B7), Gogos_007033 (A0A7J9C7J8), Gogos_006870 (A0A7J9C7M8), Gogos_007402 (A0A7J9C8H4), Gogos_007467 (A0A7J9C8P1), Gogos_007749 (A0A7J9C9I1), Gogos_007570 (A0A7J9C9L1), Gogos_007802 (A0A7J9C9P4), Gogos_007606 (A0A7J9C9Q1), Gogos_008057 (A0A7J9CAF0), Gogos_008056 (A0A7J9CAJ6), Gogos_008049 (A0A7J9CB11), Gogos_008050 (A0A7J9CBB3), Gogos_008507 (A0A7J9CBN7), Gogos_008366 (A0A7J9CCB2), Gogos_008835 (A0A7J9CCT0), Gogos_008743 (A0A7J9CD48), Gogos_009047 (A0A7J9CDJ6), Gogos_009292 (A0A7J9CEA1), Gogos_009290 (A0A7J9CED8), Gogos_009289 (A0A7J9CEG7), Gogos_004184 (A0A7J9CFS1), Gogos_004218 (A0A7J9CG65), Gogos_004655 (A0A7J9CH20), Gogos_004605 (A0A7J9CHC9), Gogos_004900 (A0A7J9CID4), Gogos_005162 (A0A7J9CIH8), Gogos_005119 (A0A7J9CIL6), Gogos_005329 (A0A7J9CJ53), Gogos_005362 (A0A7J9CJ68), Gogos_002665 (A0A7J9CJH2), Gogos_002817 (A0A7J9CJY5), Gogos_002745 (A0A7J9CJZ9), Gogos_003231 (A0A7J9CLX3), Gogos_003666 (A0A7J9CMR5), Gogos_003673 (A0A7J9CMT9), Gogos_003802 (A0A7J9CN33), Gogos_003801 (A0A7J9CN65), Gogos_003907 (A0A7J9CNJ0), Gogos_003945 (A0A7J9CNM9), Gogos_004035 (A0A7J9CNU3), Gogos_003933 (A0A7J9CNU4), Gogos_001700 (A0A7J9CP65), Gogos_001711 (A0A7J9CP81), Gogos_001773 (A0A7J9CPB5), Gogos_001765 (A0A7J9CPB7), Gogos_001762 (A0A7J9CPD2), Gogos_001783 (A0A7J9CPD5), Gogos_001766 (A0A7J9CPD8), Gogos_001699 (A0A7J9CPF2), Gogos_001761 (A0A7J9CPI7), Gogos_001763 (A0A7J9CPR6), Gogos_002142 (A0A7J9CQH3), Gogos_002290 (A0A7J9CQZ4), Gogos_002313 (A0A7J9CR15), Gogos_002364 (A0A7J9CR73), Gogos_002370 (A0A7J9CRL3), Gogos_000179 (A0A7J9CRW5), Gogos_000181 (A0A7J9CS00), Gogos_000293 (A0A7J9CS93), Gogos_000226 (A0A7J9CSC5), Gogos_000384 (A0A7J9CSJ8), Gogos_000417 (A0A7J9CSM6), Gogos_000458 (A0A7J9CT18), Gogos_001235 (A0A7J9CVD6), Gogos_001574 (A0A7J9CW54), Gogos_005585 (A0A7J9CWP6), Gogos_001610 (A0A7J9CWS5), Gogos_005603 (A0A7J9CWU6), Gogos_001540 (A0A7J9CWU7), Gogos_021740 (A0A7J9CXF9), Gogos_022134 (A0A7J9CXT6), Gogos_021955 (A0A7J9CY23), Gogos_021412 (A0A7J9CY33), Gogos_020238 (A0A7J9CY79), Gogos_021942 (A0A7J9CYC6), Gogos_021306 (A0A7J9CYS1), Gogos_021145 (A0A7J9CZ66), Gogos_021382 (A0A7J9D0P2), Gogos_020563 (A0A7J9D1U6), Gogos_019809 (A0A7J9D223), Gogos_020627 (A0A7J9D2I8), Gogos_021632 (A0A7J9D325), Gogos_020828 (A0A7J9D369), Gogos_021656 (A0A7J9D3N7), Gogos_022417 (A0A7J9D5U1), Gogos_020764 (A0A7J9D677), Gogos_020869 (A0A7J9D6Y7), Gogos_021281 (A0A7J9D7P0)
